CDP-diacylglycerol biosynthesis in Zooshikella ganghwensis

Class: Phospholipid metabolism. Proteins placed by automatic annotation (unreviewed entries).

Sub-pathway: CDP-diacylglycerol from sn-glycerol 3-phosphate
Step 1 of 3: glycerol-3-phosphate 1-O-acyltransferase (EC 2.3.1.15). Genes: plsB (B9G39_17295, A0A4P9VSR9)
  sn-glycerol 3-phosphate + an acyl-CoA = a 1-acyl-sn-glycero-3-phosphate + CoA [RHEA:15325]
Step 3 of 3: phosphatidate cytidylyltransferase (EC 2.7.7.41). Genes: B9G39_20405 (A0A4P9VQ49), B9G39_17160 (A0A4P9VRI3)
  a 1,2-diacyl-sn-glycero-3-phosphate + CTP + H(+) = a CDP-1,2-diacyl-sn-glycerol + diphosphate [RHEA:16229]
